Leading strand synthesis

Organism: Echinochloa crus-galli
Source: Plant Reactome R-ECG-9675815

Inferred computationally, by protein orthology, from the curated rice pathway; names of forms and residue numbers follow that pathway's proteins.

Parent pathway: DNA strand Elongation

Steps in order:

(1) Binding of RFC
Equation: RNA primer:origin duplex:DNA primer + RFC heteropentamer -> RFC heteropentamer:RNA primer:DNA primer:origin duplex
Location: nucleoplasm
Where:
  RNA primer:origin duplex:DNA primer = complex of DNA primer, RNA primer:origin duplex:DNA polymerase alpha:primase complex
  RNA primer:origin duplex:DNA polymerase alpha:primase complex = complex of RNA primer, origin of replication, DNA polymerase alpha:primase
  DNA polymerase alpha:primase = complex of Homologues of POLA1, Homologues of POLA2, Homologues of POLA3, Ghost homologue of POLA4
  Homologues of POLA1 = any of scaffold31.588, scaffold41.501, scaffold33.488
  Homologues of POLA2 = any of scaffold84.332, scaffold106.288, scaffold40.747
  Homologues of POLA3 = any of scaffold108.202, scaffold261.216
  RFC heteropentamer = complex of Homologues of RFC1, Homologues of RFC2, Homologues of RFC3, Homologues of RFC4, Homologues of RFC5
  Homologues of RFC1 = any of scaffold78.21, scaffold175.194, scaffold7.546
  Homologues of RFC2 = any of scaffold83.301, scaffold70.345, scaffold106.28
  Homologues of RFC3 = any of scaffold223.113, scaffold174.229, scaffold118.395
  Homologues of RFC4 = any of scaffold14.82, scaffold49.352, scaffold94.153
  Homologues of RFC5 = any of scaffold3.876, scaffold176.16, scaffold65.497
  RFC heteropentamer:RNA primer:DNA primer:origin duplex = complex of RFC heteropentamer, RNA primer:origin duplex:DNA primer
Follows, from another pathway: Synthesis of 20 nucelotide primer at origin (in DNA replication Initiation)
Leads to: step 2

(2) Formation of sliding clamp
Equation: RFC heteropentamer:RNA primer:DNA primer:origin duplex + PCNA homotrimer + ATP -> ADP + RFC heteropentamer:RNA primer:DNA primer:origin duplex:PCNA homotrimer
Location: nucleoplasm
Where:
  PCNA homotrimer = complex of 3 Homologues of PCNA
  Homologues of PCNA = any of scaffold388.65, scaffold174.35, scaffold190.153
  RFC heteropentamer:RNA primer:DNA primer:origin duplex:PCNA homotrimer = complex of RFC heteropentamer, RNA primer:origin duplex:DNA primer, PCNA homotrimer
Leads to: step 3

(3) Dissociation of RFC after sliding clamp formation
Equation: RFC heteropentamer:RNA primer:DNA primer:origin duplex:PCNA homotrimer -> RFC heteropentamer + RNA primer:DNA primer:origin duplex:PCNA homotrimer
Location: nucleoplasm
Where:
  RNA primer:DNA primer:origin duplex:PCNA homotrimer = complex of RNA primer:origin duplex:DNA primer, PCNA homotrimer
Leads to: step 4

(4) Formation of Processive complex
Equation: RNA primer:DNA primer:origin duplex:PCNA homotrimer + DNA polymerase delta tetramer -> Processive complex
Location: nucleoplasm
Where:
  DNA polymerase delta tetramer = complex of Homologues of POLD1, Homologues of POLD2, Homologues of POLD3, Homologues of POLD4
  Homologues of POLD1 = any of scaffold180.105, scaffold394.15, scaffold195.81
  Homologues of POLD2 = any of scaffold104.71, scaffold52.201, scaffold293.11
  Homologues of POLD3 = any of scaffold4.174, scaffold63.376, scaffold36.252
  Homologues of POLD4 = any of scaffold27.464, scaffold29.116
  Processive complex = complex of DNA polymerase delta tetramer, RNA primer:DNA primer:origin duplex:PCNA homotrimer
Leads on, in another pathway, to: Formation of Okazaki fragments (in Lagging strand synthesis)

Members (37): scaffold104.71, scaffold106.28, scaffold106.288, scaffold108.202, scaffold118.395, scaffold14.82, scaffold174.229, scaffold174.35, scaffold175.194, scaffold176.16, scaffold180.105, scaffold190.153, scaffold195.81, scaffold223.113, scaffold261.216, scaffold27.464, scaffold29.116, scaffold293.11, scaffold3.876, scaffold31.588, scaffold33.488, scaffold36.252, scaffold388.65, scaffold394.15, scaffold4.174, scaffold40.747, scaffold41.501, scaffold49.352, scaffold52.201, scaffold63.376, scaffold65.497, scaffold7.546, scaffold70.345, scaffold78.21, scaffold83.301, scaffold84.332, scaffold94.153